L-arginine biosynthesis in Gibbsiella quercinecans

Class: Amino-acid biosynthesis. Proteins placed by automatic annotation (unreviewed entries).

Sub-pathway: L-ornithine from N(2)-acetyl-L-ornithine (linear)
Step 1 of 1: acetylornithine deacetylase (EC 3.5.1.16). Genes: argE (AWC35_12215, A0A250B1L6)
  N(2)-acetyl-L-ornithine + H2O = L-ornithine + acetate [RHEA:15941]

Sub-pathway: N(2)-acetyl-L-ornithine from L-glutamate
Step 1 of 4: amino-acid N-acetyltransferase (EC 2.3.1.1). Genes: argA (AWC35_16640, A0A250B3X8)
  L-glutamate + acetyl-CoA = N-acetyl-L-glutamate + CoA + H(+) [RHEA:24292]
Step 2 of 4: acetylglutamate kinase (EC 2.7.2.8). Genes: argB (AWC35_12225, A0A250B1G8)
  N-acetyl-L-glutamate + ATP = N-acetyl-L-glutamyl 5-phosphate + ADP [RHEA:14629]
Step 3 of 4: N-acetyl-gamma-glutamyl-phosphate reductase (EC 1.2.1.38). Genes: argC (AWC35_12220, A0A250B1D1)
  N-acetyl-L-glutamate 5-semialdehyde + phosphate + NADP(+) = N-acetyl-L-glutamyl 5-phosphate + NADPH + H(+) [RHEA:21588]
Step 4 of 4: acetylornithine transaminase (EC 2.6.1.11); succinyldiaminopimelate transaminase (EC 2.6.1.17). Genes: argD (AWC35_12925, A0A250B2I3), argD (AWC35_22280, A0A250B6E8)
  N(2)-acetyl-L-ornithine + 2-oxoglutarate = N-acetyl-L-glutamate 5-semialdehyde + L-glutamate [RHEA:18049]
  N-succinyl-(2S,6S)-2,6-diaminopimelate + 2-oxoglutarate = (S)-2-succinylamino-6-oxoheptanedioate + L-glutamate [RHEA:11960]

Sub-pathway: carbamoyl phosphate from bicarbonate
Step 1 of 1: carbamoyl-phosphate synthase (glutamine-hydrolyzing) (EC 6.3.5.5). Genes: carA (AWC35_08750, A0A250AZU1)
  hydrogencarbonate + L-glutamine + 2 ATP + H2O = carbamoyl phosphate + L-glutamate + 2 ADP + phosphate + 2 H(+) [RHEA:18633]
  L-glutamine + H2O = L-glutamate + NH4(+) [RHEA:15889]
Step 1 of 1: carbamoyl-phosphate synthase (glutamine-hydrolyzing) (EC 6.3.5.5); carbamoyl-phosphate synthase (ammonia) (EC 6.3.4.16). Genes: carB (AWC35_08745, A0A250AZM4)
  hydrogencarbonate + L-glutamine + 2 ATP + H2O = carbamoyl phosphate + L-glutamate + 2 ADP + phosphate + 2 H(+) [RHEA:18633]
  hydrogencarbonate + NH4(+) + 2 ATP = carbamoyl phosphate + 2 ADP + phosphate + 2 H(+) [RHEA:18029]

Sub-pathway: L-arginine from L-ornithine and carbamoyl phosphate
Step 2 of 3: argininosuccinate synthase (EC 6.3.4.5). Genes: argG (AWC35_12230, A0A250B1C2)
  L-citrulline + L-aspartate + ATP = 2-(N(omega)-L-arginino)succinate + AMP + diphosphate + H(+) [RHEA:10932]
Step 3 of 3: argininosuccinate lyase (EC 4.3.2.1). Genes: argH (AWC35_07035, A0A250AYR1), argH (AWC35_12235, A0A250B1S5)
  2-(N(omega)-L-arginino)succinate = fumarate + L-arginine [RHEA:24020]

Not placed at a step:
Other members. Genes: argR (AWC35_09275, A0A250B0C4)
